Pathway: Butanoate metabolism - Massilia endophytica
KEGG pathway meny00650
Organism: Massilia endophytica (Prokaryotes > Bacteria > Betaproteobacteria > Massilia)
Projected from a reference pathway through KEGG orthologs, so not all of it need apply to this organism.
Class: Metabolism > Carbohydrate metabolism

## Ketone body biosynthesis, acetyl-CoA => acetoacetate/3-hydroxybutyrate/acetone (module M00088, partly present)
(1) Acetyl-CoA <=> Acetoacetyl-CoA. 2 Acetyl-CoA <=> CoA + Acetoacetyl-CoA (R00238, EC 2.3.1.16, 2.3.1.9). Catalysed by acetyl-CoA C-acetyltransferase: LSQ66_02040, LSQ66_21205, LSQ66_22505; acetyl-CoA acyltransferase: LSQ66_09255.
(2) Acetoacetyl-CoA + Acetyl-CoA => (S)-3-Hydroxy-3-methylglutaryl-CoA. Reaction R01978. No gene is listed for this step.
(3) (S)-3-Hydroxy-3-methylglutaryl-CoA => Acetoacetate + Acetyl-CoA. (S)-3-Hydroxy-3-methylglutaryl-CoA <=> Acetyl-CoA + Acetoacetate (R01360, EC 4.1.3.4). Catalysed by hydroxymethylglutaryl-CoA lyase: LSQ66_22315.
(4) Acetoacetate <=> (R)-3-Hydroxybutanoate. (R)-3-Hydroxybutanoate + NAD+ <=> Acetoacetate + NADH + H+ (R01361, EC 1.1.1.30). Catalysed by 3-hydroxybutyrate dehydrogenase: LSQ66_10905.
(5) From the product of step 3: Acetoacetate => Acetone. Reaction R01366. No gene is listed for this step.

## Further reactions
Succinate semialdehyde => Succinate. Succinate semialdehyde + NAD+ + H2O <=> Succinate + NADH + H+ (R00713, EC 1.2.1.16). Catalysed by succinate-semialdehyde dehydrogenase / glutarate-semialdehyde dehydrogenase: gabD (LSQ66_21585).
Succinate semialdehyde => Succinate. Succinate semialdehyde + NADP+ + H2O <=> Succinate + NADPH + H+ (R00714, EC 1.2.1.16, 1.2.1.79). Catalysed by succinate-semialdehyde dehydrogenase / glutarate-semialdehyde dehydrogenase: gabD.
Acetoacetate <=> Acetoacetyl-CoA. Succinyl-CoA + Acetoacetate <=> Succinate + Acetoacetyl-CoA (R00410, EC 2.8.3.5). Catalysed by 3-oxoacid CoA-transferase subunit A: LSQ66_10925; 3-oxoacid CoA-transferase subunit B: LSQ66_10920.
Succinate <=> Fumarate. Quinone + Succinate <=> Hydroquinone + Fumarate (R02164, EC 1.3.5.1). Catalysed by succinate dehydrogenase flavoprotein subunit: sdhA (LSQ66_14000); succinate dehydrogenase iron-sulfur subunit: LSQ66_13995; succinate dehydrogenase cytochrome b subunit: sdhC (LSQ66_14010); succinate dehydrogenase membrane anchor subunit: sdhD (LSQ66_14005).
(R)-Malate <=> Pyruvate. (R)-Malate + NAD+ <=> Pyruvate + CO2 + NADH + H+ (R00215, EC 1.1.1.83). Catalysed by tartrate dehydrogenase/decarboxylase / D-malate dehydrogenase: LSQ66_20745.
Pyruvate => (S)-2-Acetolactate. (S)-2-Acetolactate + CO2 <=> 2 Pyruvate (R00226, EC 2.2.1.6). Catalysed by acetolactate synthase I/II/III large subunit: LSQ66_01530, LSQ66_09565, LSQ66_13385; acetolactate synthase I/III small subunit: ilvN (LSQ66_13380).
Butanoyl-CoA => Crotonoyl-CoA. Butanoyl-CoA + FAD <=> FADH2 + Crotonoyl-CoA (R01175, EC 1.3.8.1). Catalysed by butyryl-CoA dehydrogenase: LSQ66_22495.
Crotonoyl-CoA <=> (S)-3-Hydroxybutanoyl-CoA. (S)-3-Hydroxybutanoyl-CoA <=> Crotonoyl-CoA + H2O (R03026, EC 4.2.1.17). Catalysed by 3-hydroxyacyl-CoA dehydrogenase / enoyl-CoA hydratase / 3-hydroxybutyryl-CoA epimerase: LSQ66_02045.
(S)-3-Hydroxybutanoyl-CoA <=> Acetoacetyl-CoA. (S)-3-Hydroxybutanoyl-CoA + NAD+ <=> Acetoacetyl-CoA + NADH + H+ (R01975, EC 1.1.1.35). Catalysed by 3-hydroxyacyl-CoA dehydrogenase / enoyl-CoA hydratase / 3-hydroxybutyryl-CoA epimerase: LSQ66_02045; 3-hydroxyacyl-CoA dehydrogenase: LSQ66_08805, LSQ66_24270.
(S)-3-Hydroxybutanoyl-CoA <=> Acetoacetyl-CoA. (S)-3-Hydroxybutanoyl-CoA + NADP+ <=> Acetoacetyl-CoA + NADPH + H+ (R01976, EC 1.1.1.157). Catalysed by 3-hydroxybutyryl-CoA dehydrogenase: paaC (LSQ66_18205).
(S)-3-Hydroxybutanoyl-CoA <=> (R)-3-Hydroxybutanoyl-CoA (R03276, EC 5.1.2.3). Catalysed by 3-hydroxyacyl-CoA dehydrogenase / enoyl-CoA hydratase / 3-hydroxybutyryl-CoA epimerase: LSQ66_02045.
(R)-3-Hydroxybutanoyl-CoA <=> Acetoacetyl-CoA. (R)-3-Hydroxybutanoyl-CoA + NADP+ <=> Acetoacetyl-CoA + NADPH + H+ (R01977, EC 1.1.1.36). Catalysed by acetoacetyl-CoA reductase: phbB (LSQ66_21200).
(R)-3-Hydroxybutanoyl-CoA <=> Poly-beta-hydroxybutyrate. n (R)-3-Hydroxybutanoyl-CoA <=> Poly-beta-hydroxybutyrate + n CoA (R04254, EC 2.3.1.304). Catalysed by poly[(R)-3-hydroxyalkanoate] polymerase subunit PhaC: phaC (LSQ66_07960).
Poly-beta-hydroxybutyrate <=> (R)-3-((R)-3-Hydroxybutanoyloxy)butanoate. Poly-beta-hydroxybutyrate + H2O <=> Poly[(R)-3-hydroxybutanoate]x + (R)-3-((R)-3-Hydroxybutanoyloxy)butanoate (R05118, EC 3.1.1.75). Catalysed by poly(3-hydroxybutyrate) depolymerase: phaZ (LSQ66_02255).
(R)-3-((R)-3-Hydroxybutanoyloxy)butanoate <=> (R)-3-Hydroxybutanoate. (R)-3-((R)-3-Hydroxybutanoyloxy)butanoate + H2O <=> 2 (R)-3-Hydroxybutanoate (R00048, EC 3.1.1.22). Catalysed by hydroxybutyrate-dimer hydrolase: LSQ66_21740.
